# Protein homeostasis > ubiquitin-proteasome system > ubiquitin-fold protein conjugation > Cullin-based ubiquitylation complexes > CUL4-DDB1 E3 ubiquitin ligase complexes > COP10-DET1 module > E2 conjugating enzyme variant component COP10

Organism: Manihot esculenta
Source: MapMan bin assignment (MapMan store resource 540)

Genes assigned to this bin (1):
- LOC110600932 (constitutive photomorphogenesis protein 10)

Identifier: 19.2.2.8.3.3.1
Parent bin: Protein homeostasis > ubiquitin-proteasome system > ubiquitin-fold protein conjugation > Cullin-based ubiquitylation complexes > CUL4-DDB1 E3 ubiquitin ligase complexes > COP10-DET1 module
